Organism: Saccharum spontaneum
Source: MapMan bin assignment (PLAZA 5.0)

Genes assigned to this bin (1):
- Sspon.02G0036610-1B

MapMan bin: Cytoskeleton organisation > microtubular network > microtubule dynamics > microtubule (MT) plus-end-tracking > MT plus-end-tracking protein (GPT)
Identifier: 20.1.5.1.2
Parent bin: Cytoskeleton organisation > microtubular network > microtubule dynamics > microtubule (MT) plus-end-tracking
